Peptidyl-diphthamide biosynthesis in Fusarium oligoseptatum

Class: Protein modification. Proteins placed by automatic annotation (unreviewed entries).

Member: 2-(3-amino-3-carboxypropyl)histidine synthase (EC 2.5.1.108). Genes: CEP52_009755 (A0A428TBJ1)
  L-histidyl-[translation elongation factor 2] + S-adenosyl-L-methionine = 2-[(3S)-amino-3-carboxypropyl]-L-histidyl-[translation elongation factor 2] + S-methyl-5'-thioadenosine + H(+) [RHEA:36783]
Member: diphthine methyl ester synthase (EC 2.1.1.314). Genes: CEP52_002734 (A0A428UCB3)
  2-[(3S)-amino-3-carboxypropyl]-L-histidyl-[translation elongation factor 2] + 4 S-adenosyl-L-methionine = diphthine methyl ester-[translation elongation factor 2] + 4 S-adenosyl-L-homocysteine + 3 H(+) [RHEA:42652]
Member. Genes: CEP52_005161 (A0A428TZV6)
  2 [3Fe-4S](0)-[protein] + 2 Fe(2+)-[Dph3] + NADH = 2 [4Fe-4S](1+)-[protein] + 2 [Dph3] + NAD(+) + H(+) [RHEA:71239]
  [3Fe-4S](1+)-[protein] + Fe(2+)-[Dph3] = [3Fe-4S](0)-[protein] + Fe(3+)-[Dph3] [RHEA:71235]
Other members. Genes: CEP52_015402 (A0A428SDL7), CEP52_009282 (A0A428TDT9)
